ADARB1: predicted functional interactions
Reactome functional interaction network. Organism: Homo sapiens.

- ADARB1 has a predicted functional interaction (classifier score) with BUD13 (0.89), CHD8 (0.89), DDX46 (0.89), EIF2AK2 (0.89), ELAVL4 (0.89), FXR2 (0.90), HNRNPD (0.89), HNRNPH1 (0.89), LYAR (0.89), NOP2 (0.89), PABPC4 (0.89), PDCD11 (0.89), PUF60 (0.89), RBM25 (0.89), RBM28 (0.89), SF3A1 (0.89), SF3B1 (0.89), SF3B2 (0.89), SRPK1 (0.89), SRPK2 (0.89), SUGP2 (0.89), TCERG1 (0.89), USP39 (0.89), ZC3HAV1 (0.89).